A KEGG organism pathway
Organism: Longispora agrisoli K20-0274
Projected from a reference pathway through KEGG orthologs, so not all of it need apply to this organism.
Only part of this genome's gene assignments is listed here.

Reactions
L-Asparaginyl-tRNA(Asn) => L-Aspartyl-tRNA(Asn). L-Asparaginyl-tRNA(Asn) + L-Glutamate + Orthophosphate + ADP <=> L-Aspartyl-tRNA(Asn) + L-Glutamine + ATP + H2O (R04212, EC 6.3.5.6). Catalysed by aspartyl-tRNA(Asn)/glutamyl-tRNA(Gln) amidotransferase subunit B: gatB (R8Z50_31600).
Glutaminyl-tRNA => L-Glutamyl-tRNA(Gln). Glutaminyl-tRNA + L-Glutamate + Orthophosphate + ADP <=> L-Glutamyl-tRNA(Gln) + L-Glutamine + ATP + H2O (R03905, EC 6.3.5.7). Catalysed by aspartyl-tRNA(Asn)/glutamyl-tRNA(Gln) amidotransferase subunit B: gatB.

The pathway described above: Aminoacyl-tRNA biosynthesis - Longispora agrisoli K20-0274
KEGG pathway lon00970
Class: Genetic Information Processing > Translation
